MapMan bin: Protein translocation > nucleus > nuclear pore complex (NPC) > transmembrane ring
Species: Solanum tuberosum
Database: MapMan bin assignment (Mercator4 v7, UniTato)
Identifier: 23.5.1.4
Parent bin: Protein translocation > nucleus > nuclear pore complex (NPC)
Child terms with annotated genes: Protein translocation > nucleus > nuclear pore complex (NPC) > transmembrane ring > nucleoporin *(GP210) (1); Protein translocation > nucleus > nuclear pore complex (NPC) > transmembrane ring > nucleoporin *(NDC1) (1)

Protein translocation > nucleus > nuclear pore complex (NPC) > transmembrane ring > nucleoporin *(GP210) (1):
Soltu.DM.02G013860

Protein translocation > nucleus > nuclear pore complex (NPC) > transmembrane ring > nucleoporin *(NDC1) (1):
Soltu.DM.03G019010
